Receptor: ITGA11
Organism: Equus caballus

Ligands in cell-cell communication lists:
- CLEC11A: listed by ConnectomeDB2025; inferred from the human pair; PMID 30632962
- COL13A1: listed by ConnectomeDB2025; inferred from the human pair; PMID 33306155
- COL1A1: listed by ConnectomeDB2025; inferred from the human pair; PMID 10464311
- COL1A2: listed by ConnectomeDB2025; inferred from the human pair; PMID 10464311, 30632962